Biotin metabolism - Shewanella marisflavi
KEGG pathway smav00780
Organism: Shewanella marisflavi (Prokaryotes > Bacteria > other Gammaproteobacteria > Shewanella)
Projected from a reference pathway through KEGG orthologs, so not all of it need apply to this organism.
Class: Metabolism > Metabolism of cofactors and vitamins

Biotin (vitamin H or vitamin B7) is the essential cofactor of biotin-dependent carboxylases, such as pyruvate carboxylase and acetyl-CoA carboxylase. Mammals cannot synthesize biotin, while in bacteria, fungi, and plants it is synthesized from pimelate thioester through different pathways. In E. coli and many organisms, pimelate thioester is derived from malonyl-ACP. The pathway starts with the methylation to malonyl-ACP methyl ester, followed by the fatty acid chain elongation cycle to form pimeloyl-ACP methyl ester, which is then demethylated to form pimeloyl-ACP. Pimeloyl-ACP is converted to biotin through the final four steps in the biotin bicyclic ring assembly, which are conserved among biotin-producing organisms. In B. subtilis, biotin is derived from pimeloyl-ACP formed by oxidative cleavage of long-chain acyl-ACPs. Some bacteria synthesize biotin from pimeloyl-CoA derived from pimelate. Biotin is covalently attached to biotin-dependent carboxylase by biotin protein ligase, also known as holocarboxylase synthase in mammals, to form an active holocarboxylase. After degradation of the biotinylated carboxylase into biocytin, it is further degraded by biotinidase to release free biotin, which is recycled in holocarboxylase synthesis. Biotin is catabolized by beta-oxidation of the valeric acid side chain or oxidation of sulfur in the heterocyclic ring.

Biotin biosynthesis, pimeloyl-ACP/CoA => biotin (module M00123, complete in this genome):
1) Pimeloyl-[acyl-carrier protein] => 8-Amino-7-oxononanoate. Pimeloyl-[acyl-carrier protein] + L-Alanine <=> 8-Amino-7-oxononanoate + Acyl-carrier protein + CO2 (R10124, EC 2.3.1.47). Catalysed by 8-amino-7-oxononanoate synthase: CFF01_10765.
2) New starting compound: Pimeloyl-CoA => 8-Amino-7-oxononanoate. Pimeloyl-CoA + L-Alanine <=> 8-Amino-7-oxononanoate + CoA + CO2 (R03210, EC 2.3.1.47). Catalysed by 8-amino-7-oxononanoate synthase: CFF01_10765.
3) 8-Amino-7-oxononanoate => 7,8-Diaminononanoate. S-Adenosyl-L-methionine + 8-Amino-7-oxononanoate <=> S-Adenosyl-4-methylthio-2-oxobutanoate + 7,8-Diaminononanoate (R03231, EC 2.6.1.62). Catalysed by adenosylmethionine---8-amino-7-oxononanoate aminotransferase: CFF01_10775.
4) 7,8-Diaminononanoate => Dethiobiotin. ATP + 7,8-Diaminononanoate + CO2 <=> ADP + Orthophosphate + Dethiobiotin (R03182, EC 6.3.3.3). Catalysed by dethiobiotin synthetase: bioD (CFF01_10755).
5) Dethiobiotin => Biotin. Dethiobiotin + Sulfur donor + 2 S-Adenosyl-L-methionine + 2 e- + 2 H+ <=> Biotin + 2 L-Methionine + 2 5'-Deoxyadenosine (R01078, EC 2.8.1.6). Catalysed by biotin synthase: bioB (CFF01_10770).

Pimeloyl-ACP biosynthesis, BioC-BioH pathway, malonyl-ACP => pimeloyl-ACP (module M00572, partly present):
1) Malonyl-[acyl-carrier protein] => Malonyl-[acp] methyl ester. S-Adenosyl-L-methionine + Malonyl-[acyl-carrier protein] <=> S-Adenosyl-L-homocysteine + Malonyl-[acp] methyl ester (R09543, EC 2.1.1.197). Catalysed by malonyl-CoA O-methyltransferase: CFF01_10760.
2) Malonyl-[acp] methyl ester => 3-Ketoglutaryl-[acp] methyl ester. Malonyl-[acp] methyl ester + Malonyl-[acyl-carrier protein] <=> 3-Ketoglutaryl-[acp] methyl ester + CO2 + Acyl-carrier protein (R10115, EC 2.3.1.179, 2.3.1.41). Catalysed by 3-oxoacyl-[acyl-carrier-protein] synthase I: CFF01_17320, CFF01_07255; 3-oxoacyl-[acyl-carrier-protein] synthase II: fabF (CFF01_11315), CFF01_17335.
3) 3-Ketoglutaryl-[acp] methyl ester => 3-Hydroxyglutaryl-[acp] methyl ester. 3-Ketoglutaryl-[acp] methyl ester + NADPH + H+ <=> 3-Hydroxyglutaryl-[acp] methyl ester + NADP+ (R10116, EC 1.1.1.100). Catalysed by 3-oxoacyl-[acyl-carrier protein] reductase: fabG (CFF01_11325), fabG (CFF01_10985), CFF01_17330.
4) 3-Hydroxyglutaryl-[acp] methyl ester => Enoylglutaryl-[acp] methyl ester. 3-Hydroxyglutaryl-[acp] methyl ester <=> Enoylglutaryl-[acp] methyl ester + H2O (R10117, EC 4.2.1.59). Catalysed by 3-hydroxyacyl-[acyl-carrier-protein] dehydratase: fabZ (CFF01_06195).
5) Enoylglutaryl-[acp] methyl ester => Glutaryl-[acp] methyl ester. Reaction R10118. No gene is listed for this step.
6) Glutaryl-[acp] methyl ester => 3-Ketopimeloyl-[acp] methyl ester. Glutaryl-[acp] methyl ester + Malonyl-[acyl-carrier protein] <=> 3-Ketopimeloyl-[acp] methyl ester + CO2 + Acyl-carrier protein (R10119, EC 2.3.1.179, 2.3.1.41). Catalysed by 3-oxoacyl-[acyl-carrier-protein] synthase I: CFF01_17320, CFF01_07255; 3-oxoacyl-[acyl-carrier-protein] synthase II: fabF, CFF01_17335.
7) 3-Ketopimeloyl-[acp] methyl ester => 3-Hydroxypimeloyl-[acp] methyl ester. 3-Ketopimeloyl-[acp] methyl ester + NADPH + H+ <=> 3-Hydroxypimeloyl-[acp] methyl ester + NADP+ (R10120, EC 1.1.1.100). Catalysed by 3-oxoacyl-[acyl-carrier protein] reductase: fabG, CFF01_17330.
8) 3-Hydroxypimeloyl-[acp] methyl ester => Enoylpimeloyl-[acp] methyl ester. 3-Hydroxypimeloyl-[acp] methyl ester <=> Enoylpimeloyl-[acp] methyl ester + H2O (R10121, EC 4.2.1.59). Catalysed by 3-hydroxyacyl-[acyl-carrier-protein] dehydratase: fabZ.
9) Enoylpimeloyl-[acp] methyl ester => Pimeloyl-[acyl-carrier protein] methyl ester. Reaction R10122. No gene is listed for this step.
10) Pimeloyl-[acyl-carrier protein] methyl ester => Pimeloyl-[acyl-carrier protein]. Pimeloyl-[acyl-carrier protein] methyl ester + H2O <=> Pimeloyl-[acyl-carrier protein] + Methanol (R09725, EC 3.1.1.85). Catalysed by pimeloyl-[acyl-carrier protein] methyl ester esterase: bioH (CFF01_18020).

Further reactions:
  8-Amino-7-(carboxyamino)nonanoate => Dethiobiotin. 8-Amino-7-(carboxyamino)nonanoate + ATP <=> Dethiobiotin + ADP + Orthophosphate (R12934, EC 6.3.3.3). Catalysed by dethiobiotin synthetase: bioD.
  Biotin => Biotinyl-5'-AMP. ATP + Biotin <=> Diphosphate + Biotinyl-5'-AMP (R01074, EC 6.3.4.15). Catalysed by BirA family transcriptional regulator, biotin operon repressor / biotin---[acetyl-CoA-carboxylase] ligase: CFF01_00690.
  Biotinyl-5'-AMP => Holo-[carboxylase]. Biotinyl-5'-AMP + Apo-[carboxylase] <=> AMP + Holo-[carboxylase] (R05145, EC 6.3.4.15). Catalysed by BirA family transcriptional regulator, biotin operon repressor / biotin---[acetyl-CoA-carboxylase] ligase: CFF01_00690.

Modules complete in this genome:
  Biotin biosynthesis, pimeloyl-ACP/CoA => biotin (M00123)
